Organism: Rattus norvegicus (translated from human by orthology)

Regulation collected from pathway and interaction resources:
- Nrp1 (Neuropilin-1) inhibits [this gene product] [BioGRID, HINT, HPRD, KEGG, Wang; PMID 36910328, 10520994, 10520995, 25315821]
- Sema3a (Semaphorin-3A) activates [this gene product] [CellTalkDB, EMBRACE, Fantom5, HPMR, Ramilowski2015, SIGNOR, STRING, Wang, connectomeDB2020, iTALK; PMID 10520994, 15121181, 25335892]
- Sema6d activates [this gene product] [CellChatDB, CellTalkDB, EMBRACE, Fantom5, HPMR, HPRD, Ramilowski2015, STRING, Wang, connectomeDB2020, iTALK; PMID 1497792114977920, 27533782, 14977921]
- L1cam activates [this gene product] [HPMR, Wang; PMID 10520994, 15121181]
- [this gene product] acts on [this gene product] [Fantom5, HINT, HPRD, STRING; PMID 11239433, 25315821]
- Sema5a (Semaphorin-5A) acts on [this gene product] [CellChatDB, Cellinker; PMID 27533782, 26633812]
- A6I309 acts on [this gene product] [CellTalkDB, EMBRACE, Fantom5, STRING, iTALK; PMID 26156437]
- A6JCB2 activates [this gene product] [HPRD, KEGG, PhosphoPoint; PMID 12093729]
- A6JR19 acts on [this gene product] [CellTalkDB, EMBRACE, Fantom5, STRING, iTALK; PMID 32196115]
- Akt1 (RAC-alpha serine/threonine-protein kinase) acts on [this gene product] [HPRD, Lit-BM-17, PhosphoPoint; PMID 15187088]
- Ccn3 (CCN family member 3) acts on [this gene product] [CellTalkDB, EMBRACE, Fantom5, STRING, iTALK; PMID 32196115]
- Sema5b acts on [this gene product] [CellChatDB, Cellinker; PMID 27533782]
- Sema6c (Semaphorin-6C) acts on [this gene product] [Cellinker; PMID 26633812]
- Signalling regulators without a cited paper, each activates [this gene product]: Fdps, Slk [KEGG]; Fyn [KEGG, PhosphoSite]
- A0A0G2JSI8 regulates transcription of [this gene product] [TRRUST; PMID 23318417]
- Nr5a1 (Steroidogenic factor 1) represses transcription of [this gene product] [TRRUST; PMID 17566092]
- Pawr induces transcription of [this gene product] [TRRUST; PMID 11502835]
- Tp53 (Cellular tumor antigen p53) regulates transcription of [this gene product] [HTRIdb, PAZAR, ReMap, DoRothEA confidence B; PMID 18418052]
- Wt1 regulates transcription of [this gene product] [TRRUST; PMID 11502835]
- Binding partners, no direction known: A0A8I6G4B8 [HPRD, SPIKE; PMID 10084601, 16189514]; Fbln1 [HPRD, SPIKE; PMID 9927660, 16713569]; Ins1 [HPRD, SPIKE; PMID 10084601, 16189514]; Plxnb1 [HINT, HPRD; PMID 12559962, 25315821]; Rhod [BioGRID, HPRD, KEGG; PMID 11784792]; Rnd1 [HPRD, KEGG; PMID 11108845]

Target: Plxna1
Identifier: A0A8I6AGW9